[NiFe] hydrogenase maturation in Azorhizobium caulinodans ORS 571

Class: Protein modification. Proteins placed by automatic annotation (unreviewed entries).

Member. Genes: hypF (AZC_0597, A8IMR4)
  C-terminal L-cysteinyl-[HypE protein] + carbamoyl phosphate + ATP + H2O = C-terminal S-carboxamide-L-cysteinyl-[HypE protein] + AMP + phosphate + diphosphate + H(+) [RHEA:55636]
